Organism: Xanthomonas graminis pv. arrhenatheri LMG 727. Proteins placed by automatic annotation (unreviewed entries).

Sub-pathway: glutaryl-CoA from L-lysine
Step 6 of 6: dihydrolipoyllysine-residue succinyltransferase (EC 2.3.1.61). Genes: sucB (XTALMG727_2585, A0A0K2ZTH2)
  N(6)-[(R)-dihydrolipoyl]-L-lysyl-[protein] + succinyl-CoA = N(6)-[(R)-S(8)-succinyldihydrolipoyl]-L-lysyl-[protein] + CoA [RHEA:15213]

Pathway: L-lysine degradation via saccharopine pathway (amino-acid degradation) in Xanthomonas graminis pv. arrhenatheri LMG 727.
